Tricarboxylic acid cycle in Leptotrichia wadei

Class: Carbohydrate metabolism. Proteins placed by automatic annotation (unreviewed entries).

Sub-pathway: isocitrate from oxaloacetate
Step 1 of 2: citrate synthase (unknown stereospecificity) (EC 2.3.3.16); citrate (Si)-synthase (EC 2.3.3.1). Genes: HMPREF3180_01759 (A0A134A1L3)
  oxaloacetate + acetyl-CoA + H2O = citrate + CoA + H(+) [RHEA:16845]

Not placed at a step:
Other members. Genes: HMPREF3180_01761 (A0A134A1J1)
